Glycerolipid metabolism in Collichthys lucidus

Class: Lipid metabolism. Proteins placed by automatic annotation (unreviewed entries).

Member: diacylglycerol kinase (ATP) (EC 2.7.1.107). Genes: D9C73_027569 (A0A4U5TV77), D9C73_000789 (A0A4U5U1E0)
  a 1,2-diacyl-sn-glycerol + ATP = a 1,2-diacyl-sn-glycero-3-phosphate + ADP + H(+) [RHEA:10272]
  1,2-di-(9Z-octadecenoyl)-sn-glycerol + ATP = 1,2-di-(9Z-octadecenoyl)-sn-glycero-3-phosphate + ADP + H(+) [RHEA:40327]
Member: diacylglycerol kinase (ATP) (EC 2.7.1.107). Genes: D9C73_005011 (A0A4U5UAS7), D9C73_005060 (A0A4U5UBX6), D9C73_016673 (A0A4U5V3Y5), D9C73_016719 (A0A4U5V5N7)
  a 1,2-diacyl-sn-glycerol + ATP = a 1,2-diacyl-sn-glycero-3-phosphate + ADP + H(+) [RHEA:10272]
  1,2-di-(9Z-octadecenoyl)-sn-glycerol + ATP = 1,2-di-(9Z-octadecenoyl)-sn-glycero-3-phosphate + ADP + H(+) [RHEA:40327]
  1-octadecanoyl-2-(5Z,8Z,11Z,14Z-eicosatetraenoyl)-sn-glycerol + ATP = 1-octadecanoyl-2-(5Z,8Z,11Z,14Z-eicosatetraenoyl)-sn-glycero-3-phosphate + ADP + H(+) [RHEA:40323]
  1,2-didecanoyl-sn-glycerol + ATP = 1,2-didecanoyl-sn-glycero-3-phosphate + ADP + H(+) [RHEA:43428]
Member: diacylglycerol kinase (ATP) (EC 2.7.1.107); alkylglycerol kinase (EC 2.7.1.93). Genes: D9C73_010771 (A0A4U5UQC7)
  a 1,2-diacyl-sn-glycerol + ATP = a 1,2-diacyl-sn-glycero-3-phosphate + ADP + H(+) [RHEA:10272]
  1,2-di-(9Z-octadecenoyl)-sn-glycerol + ATP = 1,2-di-(9Z-octadecenoyl)-sn-glycero-3-phosphate + ADP + H(+) [RHEA:40327]
  1-octadecanoyl-2-(5Z,8Z,11Z,14Z-eicosatetraenoyl)-sn-glycerol + ATP = 1-octadecanoyl-2-(5Z,8Z,11Z,14Z-eicosatetraenoyl)-sn-glycero-3-phosphate + ADP + H(+) [RHEA:40323]
  1,2-didecanoyl-sn-glycerol + ATP = 1,2-didecanoyl-sn-glycero-3-phosphate + ADP + H(+) [RHEA:43428]
  1-O-alkyl-2-acyl-sn-glycerol + ATP = 1-O-alkyl-2-acyl-sn-glycero-3-phosphate + ADP + H(+) [RHEA:44072]
  a 1-O-alkyl-sn-glycerol + ATP = a 1-O-alkyl-sn-glycero-3-phosphate + ADP + H(+) [RHEA:16937]
  1-O-hexadecyl-2-acetyl-sn-glycerol + ATP = 1-O-hexadecyl-2-acetyl-sn-glycero-3-phosphate + ADP + H(+) [RHEA:41676]
  1-O-hexadecyl-sn-glycerol + ATP = 1-O-hexadecyl-sn-glycero-3-phosphate + ADP + H(+) [RHEA:41672]
  1-O-hexadecyl-2-(5Z,8Z,11Z,14Z-eicosatetraenoyl)-sn-glycerol + ATP = 1-O-hexadecyl-2-(5Z,8Z,11Z,14Z-eicosatetraenoyl)-sn-glycero-3-phosphate + ADP + H(+) [RHEA:40403]
  1-hexadecanoyl-2-(9Z-octadecenoyl)-sn-glycerol + ATP = 1-hexadecanoyl-2-(9Z-octadecenoyl)-sn-glycero-3-phosphate + ADP + H(+) [RHEA:43416]
  1-O-hexadecyl-2-(9Z-octadecenoyl)-sn-glycerol + ATP = 1-O-hexadecyl-2-(9Z-octadecenoyl)-sn-glycero-3-phosphate + ADP + H(+) [RHEA:40407]
  1,2-dihexadecanoyl-sn-glycerol + ATP = 1,2-dihexadecanoyl-sn-glycero-3-phosphate + ADP + H(+) [RHEA:63324]
  2-(9Z-octadecenoyl)-glycerol + ATP = 2-(9Z-octadecenoyl)-sn-glycero-3-phosphate + ADP + H(+) [RHEA:63328]
Member: retinol O-fatty-acyltransferase (EC 2.3.1.76); diacylglycerol O-acyltransferase (EC 2.3.1.20). Genes: D9C73_016117 (A0A4U5V3F7)
  hexadecane-1,2-diol + 2 hexadecanoyl-CoA = 1,2-O,O-dihexadecanoyl-1,2-hexadecanediol + 2 CoA [RHEA:38211]
  13-cis-retinol + hexadecanoyl-CoA = 13-cis-retinyl hexadecanoate + CoA [RHEA:55296]
  all-trans-retinol + an acyl-CoA = an all-trans-retinyl ester + CoA [RHEA:11488]
  2-(9Z-octadecenoyl)-glycerol + hexadecanoyl-CoA = 1-hexadecanoyl-2-(9Z-octadecenoyl)-sn-glycerol + CoA [RHEA:38071]
  hexadecan-1-ol + hexadecanoyl-CoA = hexadecyl hexadecanoate + CoA [RHEA:38167]
  1,2-di-(9Z-octadecenoyl)-glycerol + (9Z)-octadecenoate + H(+) = 1,2,3-tri-(9Z-octadecenoyl)-glycerol + H2O [RHEA:38379]
  1-O-(9Z-octadecenyl)-glycerol + (9Z)-octadecenoyl-CoA = 1-O-(9Z-octadecyl)-3-(9Z-octadecenoyl)-glycerol + CoA [RHEA:55340]
  1-octadecanoyl-2-(5Z,8Z,11Z,14Z-eicosatetraenoyl)-sn-glycerol + (9Z)-octadecenoyl-CoA = 1-octadecanoyl-2-(5Z,8Z,11Z,14Z)-eicosatetraenoyl-3-(9Z)-octadecenoyl-sn-glycerol + CoA [RHEA:38307]
  1,2-di-(9Z-octadecenoyl)-sn-glycerol + (9Z)-octadecenoyl-CoA = 1,2,3-tri-(9Z-octadecenoyl)-glycerol + CoA [RHEA:38219]
  1,2-di-(9Z-octadecenoyl)-sn-glycerol + hexadecanoyl-CoA = 1,2-di-(9Z)-octadecenoyl-3-hexadecanoyl-sn-glycerol + CoA [RHEA:38163]
  all-trans-retinol + hexadecanoyl-CoA = all-trans-retinyl hexadecanoate + CoA [RHEA:38175]
  1-O-(9Z-octadecyl)-3-(9Z-octadecenoyl)-glycerol + (9Z)-octadecenoyl-CoA = 1-O-(9Z-octadecenyl)-2,3-di-(9Z-octadecenoyl)glycerol + CoA [RHEA:55344]
  hexadecane-1,2-diol + hexadecanoyl-CoA = 2-hydroxyhexadecyl hexadecanoate + CoA [RHEA:38171]
  2-(9Z-octadecenoyl)-glycerol + (9Z)-octadecenoyl-CoA = 1,2-di-(9Z-octadecenoyl)-sn-glycerol + CoA [RHEA:37911]
  1-(9Z-octadecenoyl)-glycerol + (9Z)-octadecenoyl-CoA = 1,2-di-(9Z-octadecenoyl)-glycerol + CoA [RHEA:37915]
  2,3-di-(9Z)-octadecenoyl-sn-glycerol + (9Z)-octadecenoyl-CoA = 1,2,3-tri-(9Z-octadecenoyl)-glycerol + CoA [RHEA:38439]
  an acyl-CoA + a 1,2-diacyl-sn-glycerol = a triacyl-sn-glycerol + CoA [RHEA:10868]
  1,3-di-(9Z-octadecenoyl)-glycerol + (9Z)-octadecenoyl-CoA = 1,2,3-tri-(9Z-octadecenoyl)-glycerol + CoA [RHEA:38435]
Member: diacylglycerol kinase (ATP) (EC 2.7.1.107). Genes: D9C73_026905 (A0A4U5VWB2), D9C73_026932 (A0A4U5VXG6), D9C73_003336 (A0A4V6ANW6), D9C73_014613 (A0A4V6AT97)
  1,2-di-(9Z-octadecenoyl)-sn-glycerol + ATP = 1,2-di-(9Z-octadecenoyl)-sn-glycero-3-phosphate + ADP + H(+) [RHEA:40327]
  a 1,2-diacyl-sn-glycerol + ATP = a 1,2-diacyl-sn-glycero-3-phosphate + ADP + H(+) [RHEA:10272]
Member: diacylglycerol kinase (ATP) (EC 2.7.1.107); acylglycerol kinase (EC 2.7.1.94); ceramide kinase (EC 2.7.1.138). Genes: D9C73_007232 (A0A4U5UER4)
  1,2-di-(9Z-octadecenoyl)-sn-glycerol + ATP = 1,2-di-(9Z-octadecenoyl)-sn-glycero-3-phosphate + ADP + H(+) [RHEA:40327]
  a 1,2-diacyl-sn-glycerol + ATP = a 1,2-diacyl-sn-glycero-3-phosphate + ADP + H(+) [RHEA:10272]
  a monoacylglycerol + ATP = a monoacyl-sn-glycero-3-phosphate + ADP + H(+) [RHEA:19293]
  a 1-acyl-sn-glycerol + ATP = a 1-acyl-sn-glycero-3-phosphate + ADP + H(+) [RHEA:33747]
  1-(5Z,8Z,11Z,14Z-eicosatetraenoyl)-sn-glycerol + ATP = 1-(5Z,8Z,11Z,14Z-eicosatetraenoyl)-sn-glycero-3-phosphate + ADP + H(+) [RHEA:43328]
  1-(9Z-octadecenoyl)-sn-glycerol + ATP = 1-(9Z-octadecenoyl)-sn-glycero-3-phosphate + ADP + H(+) [RHEA:41079]
  1-hexadecanoyl-sn-glycerol + ATP = 1-hexadecanoyl-sn-glycero-3-phosphate + ADP + H(+) [RHEA:43308]
  N-(hexanoyl)sphing-4-enine + ATP = N-hexanoylsphing-4-enine 1-phosphate + ADP + H(+) [RHEA:43312]
  2-(5Z,8Z,11Z,14Z-eicosatetraenoyl)-glycerol + ATP = 2-(5Z,8Z,11Z,14Z-eicosatetraenoyl)-sn-glycero-3-phosphate + ADP + H(+) [RHEA:43316]
  an N-acylsphing-4-enine + ATP = an N-acylsphing-4-enine 1-phosphate + ADP + H(+) [RHEA:17929]
  a 2-acylglycerol + ATP = a 2-acyl-sn-glycerol 3-phosphate + ADP + H(+) [RHEA:39847]
Member: diacylglycerol kinase (ATP) (EC 2.7.1.107). Genes: D9C73_006998 (A0A4U5UFP7), D9C73_008172 (A0A4U5UIT6)
  1,2-di-(9Z-octadecenoyl)-sn-glycerol + ATP = 1,2-di-(9Z-octadecenoyl)-sn-glycero-3-phosphate + ADP + H(+) [RHEA:40327]
  a 1,2-diacyl-sn-glycerol + ATP = a 1,2-diacyl-sn-glycero-3-phosphate + ADP + H(+) [RHEA:10272]
  1-octadecanoyl-2-(5Z,8Z,11Z,14Z-eicosatetraenoyl)-sn-glycerol + ATP = 1-octadecanoyl-2-(5Z,8Z,11Z,14Z-eicosatetraenoyl)-sn-glycero-3-phosphate + ADP + H(+) [RHEA:40323]
Member: diacylglycerol kinase (ATP) (EC 2.7.1.107); alkylglycerol kinase (EC 2.7.1.93). Genes: D9C73_006993 (A0A4U5UE81)
  1,2-di-(9Z-octadecenoyl)-sn-glycerol + ATP = 1,2-di-(9Z-octadecenoyl)-sn-glycero-3-phosphate + ADP + H(+) [RHEA:40327]
  a 1,2-diacyl-sn-glycerol + ATP = a 1,2-diacyl-sn-glycero-3-phosphate + ADP + H(+) [RHEA:10272]
  1-octadecanoyl-2-(5Z,8Z,11Z,14Z-eicosatetraenoyl)-sn-glycerol + ATP = 1-octadecanoyl-2-(5Z,8Z,11Z,14Z-eicosatetraenoyl)-sn-glycero-3-phosphate + ADP + H(+) [RHEA:40323]
  1,2-didecanoyl-sn-glycerol + ATP = 1,2-didecanoyl-sn-glycero-3-phosphate + ADP + H(+) [RHEA:43428]
  a 1-O-alkyl-sn-glycerol + ATP = a 1-O-alkyl-sn-glycero-3-phosphate + ADP + H(+) [RHEA:16937]
  1-O-alkyl-2-acyl-sn-glycerol + ATP = 1-O-alkyl-2-acyl-sn-glycero-3-phosphate + ADP + H(+) [RHEA:44072]
  1-O-hexadecyl-2-acetyl-sn-glycerol + ATP = 1-O-hexadecyl-2-acetyl-sn-glycero-3-phosphate + ADP + H(+) [RHEA:41676]
  1-O-hexadecyl-sn-glycerol + ATP = 1-O-hexadecyl-sn-glycero-3-phosphate + ADP + H(+) [RHEA:41672]
  1-O-hexadecyl-2-(9Z-octadecenoyl)-sn-glycerol + ATP = 1-O-hexadecyl-2-(9Z-octadecenoyl)-sn-glycero-3-phosphate + ADP + H(+) [RHEA:40407]
  1-O-hexadecyl-2-(5Z,8Z,11Z,14Z-eicosatetraenoyl)-sn-glycerol + ATP = 1-O-hexadecyl-2-(5Z,8Z,11Z,14Z-eicosatetraenoyl)-sn-glycero-3-phosphate + ADP + H(+) [RHEA:40403]
  1-hexadecanoyl-2-(9Z-octadecenoyl)-sn-glycerol + ATP = 1-hexadecanoyl-2-(9Z-octadecenoyl)-sn-glycero-3-phosphate + ADP + H(+) [RHEA:43416]
  1,2-di-(5Z,8Z,11Z,14Z)-eicosatetraenoyl-sn-glycerol + ATP = 1,2-di-(5Z,8Z,11Z,14Z)-eicosatetraenoyl-sn-glycero-3-phosphate + ADP + H(+) [RHEA:40351]
  1-hexadecanoyl-2-(5Z,8Z,11Z,14Z-eicosatetraenoyl)-sn-glycerol + ATP = 1-hexadecanoyl-2-(5Z,8Z,11Z,14Z-eicosatetraenoyl)-sn-glycero-3-phosphate + ADP + H(+) [RHEA:40335]
  1-eicosanoyl-2-(5Z,8Z,11Z,14Z)-eicosatetraenoyl-sn-glycerol + ATP = 1-eicosanoyl-2-(5Z,8Z,11Z,14Z)-eicosatetraenoyl-sn-glycero-3-phosphate + ADP + H(+) [RHEA:40331]
  1-octadecanoyl-2-(4Z,7Z,10Z,13Z,16Z,19Z-docosahexaenoyl)-sn-glycerol + ATP = 1-octadecanoyl-2-(4Z,7Z,10Z,13Z,16Z,19Z-docosahexaenoyl)-sn-glycero-3-phosphate + ADP + H(+) [RHEA:40359]
  1-octadecanoyl-2-(9Z-octadecenoyl)-sn-glycerol + ATP = 1-octadecanoyl-2-(9Z-octadecenoyl)-sn-glycero-3-phosphate + ADP + H(+) [RHEA:43424]
  1,2-ditetradecanoyl-sn-glycerol + ATP = 1,2-ditetradecanoyl-sn-glycero-3-phosphate + ADP + H(+) [RHEA:43444]
  1-(9Z-octadecenoyl)-2-hexadecanoyl-sn-glycerol + ATP = 1-(9Z)-octadecenoyl-2-hexadecanoyl-sn-glycero-3-phosphate + ADP + H(+) [RHEA:43420]
Member: diacylglycerol kinase (ATP) (EC 2.7.1.107); ceramide kinase (EC 2.7.1.138); acylglycerol kinase (EC 2.7.1.94). Genes: D9C73_007220 (A0A4V6ANK5)
  1,2-di-(9Z-octadecenoyl)-sn-glycerol + ATP = 1,2-di-(9Z-octadecenoyl)-sn-glycero-3-phosphate + ADP + H(+) [RHEA:40327]
  a 1,2-diacyl-sn-glycerol + ATP = a 1,2-diacyl-sn-glycero-3-phosphate + ADP + H(+) [RHEA:10272]
  1-hexadecanoyl-sn-glycerol + ATP = 1-hexadecanoyl-sn-glycero-3-phosphate + ADP + H(+) [RHEA:43308]
  N-(hexanoyl)sphing-4-enine + ATP = N-hexanoylsphing-4-enine 1-phosphate + ADP + H(+) [RHEA:43312]
  2-(5Z,8Z,11Z,14Z-eicosatetraenoyl)-glycerol + ATP = 2-(5Z,8Z,11Z,14Z-eicosatetraenoyl)-sn-glycero-3-phosphate + ADP + H(+) [RHEA:43316]
  an N-acylsphing-4-enine + ATP = an N-acylsphing-4-enine 1-phosphate + ADP + H(+) [RHEA:17929]
  1-(9Z-octadecenoyl)-sn-glycerol + ATP = 1-(9Z-octadecenoyl)-sn-glycero-3-phosphate + ADP + H(+) [RHEA:41079]
  a 2-acylglycerol + ATP = a 2-acyl-sn-glycerol 3-phosphate + ADP + H(+) [RHEA:39847]
  a monoacylglycerol + ATP = a monoacyl-sn-glycero-3-phosphate + ADP + H(+) [RHEA:19293]
  a 1-acyl-sn-glycerol + ATP = a 1-acyl-sn-glycero-3-phosphate + ADP + H(+) [RHEA:33747]
  1-(5Z,8Z,11Z,14Z-eicosatetraenoyl)-sn-glycerol + ATP = 1-(5Z,8Z,11Z,14Z-eicosatetraenoyl)-sn-glycero-3-phosphate + ADP + H(+) [RHEA:43328]
